# CANX
Organism: Homo sapiens
Evidence: text mining, prediction, high-throughput screens or automatic expansion of pathway diagrams; not curated as such by hand
Identifier: P27824
Protein name: Calnexin

Text-mined or predicted regulation:
- ATM (Serine-protein kinase ATM) acts on CANX [NetworKIN; PMID 17570479]
- GSK3B (Glycogen synthase kinase-3 beta) acts on CANX [NetworKIN; PMID 17570479]
- MAPK14 (Mitogen-activated protein kinase 14) acts on CANX [NetworKIN; PMID 17570479]
- PRKDC (DNA-dependent protein kinase catalytic subunit) acts on CANX [NetworKIN; PMID 17570479]
- Transcription factors without a cited paper, each regulates transcription of CANX: ARID2, BRF2, CEBPD, CEBPZ, GLYR1, IRF9, NRF1, RFX5, SMAD5, SNAPC4, SP4, STAT5B, ZFX, ZNF207, ZNF639 [ReMap, DoRothEA confidence D]; CEBPA, EGR1, ESR1, FOS, HNF4A, MITF, SPI1, TFAP2C [PAZAR, DoRothEA confidence D]; E2F1 [PAZAR, ReMap, DoRothEA confidence B]; E2F4 [JASPAR, PAZAR, DoRothEA confidence C]; ETS1 [HOCOMOCO, PAZAR, DoRothEA confidence C]; NFYA, NFYB, SP2 [ENCODE-proximal, ReMap, DoRothEA confidence D]; PBX3, SP1 [ENCODE-proximal]; STAT1 [ARACNe-GTEx, PAZAR, DoRothEA confidence D]
- Phosphorylation at Ser564 by ATM [KEA; PMID 17570479]; PRKDC [KEA; PMID 17570479]
- Phosphorylation at Ser583 by GSK3B [KEA; PMID 17570479]; MAPK14 [KEA; PMID 17570479]